A KEGG organism pathway
Organism: Aliarcobacter cibarius (Prokaryotes > Bacteria > Campylobacterota > Aliarcobacter)
Projected from a reference pathway through KEGG orthologs, so not all of it need apply to this organism.

[Reactions]
L-Asparagine => L-Aspartate. L-Asparagine + H2O <=> L-Aspartate + Ammonia (R00485, EC 3.5.1.1). Catalysed by L-asparaginase: ACBT_1725.
Glycine <=> L-Serine. 5,10-Methylenetetrahydrofolate + Glycine + H2O <=> Tetrahydrofolate + L-Serine (R00945, EC 2.1.2.1). Catalysed by glycine hydroxymethyltransferase: glyA1 (ACBT_1066), glyA2 (ACBT_1657).

The pathway described above: Cyanoamino acid metabolism - Aliarcobacter cibarius
KEGG pathway acib00460
Class: Metabolism > Metabolism of other amino acids
